L-cysteine biosynthesis in Microthyrium microscopicum

Class: Amino-acid biosynthesis. Proteins placed by automatic annotation (unreviewed entries).

Sub-pathway: L-cysteine from L-homocysteine and L-serine
Step 1 of 2: cystathionine beta-synthase (EC 4.2.1.22). Genes: BT63DRAFT_448736 (A0A6A6TWA7)
  L-homocysteine + L-serine = L,L-cystathionine + H2O [RHEA:10112]
